Tricarboxylic acid cycle in Halorubrum aidingense JCM 13560

Class: Carbohydrate metabolism. Proteins placed by automatic annotation (unreviewed entries).

Sub-pathway: (S)-malate from fumarate
Step 1 of 1: fumarate hydratase (EC 4.2.1.2). Genes: fumC (C461_08959, M0PGD7)
  (S)-malate = fumarate + H2O [RHEA:12460]

Sub-pathway: isocitrate from oxaloacetate
Step 1 of 2: citrate synthase (unknown stereospecificity) (EC 2.3.3.16); citrate (Si)-synthase (EC 2.3.3.1). Genes: C461_02661 (M0PIS4)
  oxaloacetate + acetyl-CoA + H2O = citrate + CoA + H(+) [RHEA:16845]

Sub-pathway: succinate from succinyl-CoA (ligase route)
Step 1 of 1: succinate--CoA ligase (ADP-forming) (EC 6.2.1.5); succinate--CoA ligase (GDP-forming) (EC 6.2.1.4). Genes: sucD (C461_08949, M0PD88), sucC (C461_08954, M0PE69)
  succinate + ATP + CoA = succinyl-CoA + ADP + phosphate [RHEA:17661]
  GTP + succinate + CoA = succinyl-CoA + GDP + phosphate [RHEA:22120]
